# Protein biosynthesis > organelle machinery > plastidial ribosome > large ribosomal subunit proteome > component psRPL31

Organism: Triticum aestivum
Source: MapMan bin assignment (PLAZA 5.0)

Genes assigned to this bin (3):
- LOC123078631 (50S ribosomal protein L31)
- LOC123061555 (50S ribosomal protein L31)
- LOC123070188 (50S ribosomal protein L31)

Identifier: 17.7.2.1.26
Parent bin: Protein biosynthesis > organelle machinery > plastidial ribosome > large ribosomal subunit proteome
